Organism: Solanum lycopersicum

Receptors in cell-cell communication lists:
- K4B3K8: listed by PlantPhoneDB; from orthologs
- K4B7X9: listed by PlantPhoneDB; from orthologs
- K4BL73: listed by PlantPhoneDB; from orthologs
- K4CXL8: listed by PlantPhoneDB; from orthologs
- K4D103: listed by PlantPhoneDB; from orthologs
- K4DAZ7: listed by PlantPhoneDB; from orthologs
- MRLK3: listed by PlantPhoneDB; from orthologs
- MRLK4: listed by PlantPhoneDB; from orthologs

Ligand: MRLK1